Organism: Acer truncatum
Source: MapMan bin assignment (PLAZA 5.0)

Genes assigned to this bin (1):
- Atru.chr1.1699

MapMan bin: Secondary metabolism > terpenoids > carotenoid biosynthesis > xanthophylls > neoxanthin synthase (ABA4)
Identifier: 9.1.6.2.4
Parent bin: Secondary metabolism > terpenoids > carotenoid biosynthesis > xanthophylls
